Heme O biosynthesis in Streptomyces agglomeratus

Class: Porphyrin-containing compound metabolism. Proteins placed by automatic annotation (unreviewed entries).

Sub-pathway: heme O from protoheme
Step 1 of 1: heme o synthase (EC 2.5.1.141). Genes: ctaB (AS594_26145, A0A1E5PJL4)
  heme b + (2E,6E)-farnesyl diphosphate + H2O = Fe(II)-heme o + diphosphate [RHEA:28070]
